Glycogen biosynthesis in Rubrivivax gelatinosus IL144

Class: Glycan biosynthesis. Proteins placed by automatic annotation (unreviewed entries).

Member: glucose-1-phosphate adenylyltransferase (EC 2.7.7.27). Genes: glgC (RGE_29070, I0HTA9)
  alpha-D-glucose 1-phosphate + ATP + H(+) = ADP-alpha-D-glucose + diphosphate [RHEA:12120]
Member: starch synthase (EC 2.4.1.21). Genes: glgA (RGE_29060, I0HTA8)
  [(1->4)-alpha-D-glucosyl](n) + ADP-alpha-D-glucose = [(1->4)-alpha-D-glucosyl](n+1) + ADP + H(+) [RHEA:18189]
Other members. Genes: glgB (RGE_29090, I0HTB1)
